Protoporphyrin-IX biosynthesis in Pterocles burchelli

Class: Porphyrin-containing compound metabolism. Proteins placed by automatic annotation (unreviewed entries).

Sub-pathway: 5-aminolevulinate from glycine
Step 1 of 1: 5-aminolevulinate synthase (EC 2.3.1.37). Genes: Alas1 (PTEBUR_R04573, A0A7K5YE32)
  succinyl-CoA + glycine + H(+) = 5-aminolevulinate + CO2 + CoA [RHEA:12921]

Sub-pathway: coproporphyrinogen-III from 5-aminolevulinate
Step 1 of 4: porphobilinogen synthase (EC 4.2.1.24). Genes: Alad (PTEBUR_R10520, A0A7K5YFU5)
  2 5-aminolevulinate = porphobilinogen + 2 H2O + H(+) [RHEA:24064]
Step 2 of 4: hydroxymethylbilane synthase (EC 2.5.1.61). Genes: Hmbs (PTEBUR_R01080, A0A7K5Z2F1)
  4 porphobilinogen + H2O = hydroxymethylbilane + 4 NH4(+) [RHEA:13185]
Step 3 of 4: uroporphyrinogen-III synthase (EC 4.2.1.75). Genes: Uros (PTEBUR_R11281, A0A7K5YTX4)
  hydroxymethylbilane = uroporphyrinogen III + H2O [RHEA:18965]
Step 4 of 4: uroporphyrinogen decarboxylase (EC 4.1.1.37). Genes: Urod (PTEBUR_R01645, A0A7K5Y6B5)
  uroporphyrinogen III + 4 H(+) = coproporphyrinogen III + 4 CO2 [RHEA:19865]
  uroporphyrinogen I + 4 H(+) = coproporphyrinogen I + 4 CO2 [RHEA:31239]
